A KEGG organism pathway
Organism: Actinomyces viscosus (Prokaryotes > Bacteria > Actinomycetota > Actinomyces)
Genes are placed on KEGG's reference pathway by orthology. The organism may not use every step.

## Reactions
Dolichyl phosphate D-mannose + [Protein]-L-serine <=> Dolichyl phosphate + G13027 (R07620, EC 2.4.1.109). Catalysed by dolichyl-phosphate-mannose-protein mannosyltransferase: NCTC10951_02609.

Name of this pathway: Other types of O-glycan biosynthesis - Actinomyces viscosus
KEGG pathway avc00514
Class: Metabolism > Glycan biosynthesis and metabolism

O-linked glycosylation is the attachment of monosaccharides to the hydroxyl groups of amino acids, mostly serine and threonine, and is found in eukaryotes, archaea and bacteria. O-glycans exhibit diverse types of modifications where the innermost monosaccharide is N-acetylgalactosamine (map00512), mannose in mammals (map00515), and others (this map) including N-acetylglucosamine, fucose, glucose, galactose, mannose in yeast and arabinose in plants.
